MapMan bin: Protein biosynthesis > ribosome biogenesis > rRNA biosynthesis > post-transcriptional rRNA modification > pseudouridylation > H/ACA small nucleolar ribonucleoprotein (snoRNP) rRNA pseudouridylation complex > core component Nop10
Species: Micromonas commoda
Database: MapMan bin assignment (PLAZA 5.0)
Identifier: 17.1.1.2.2.1.3
Parent bin: Protein biosynthesis > ribosome biogenesis > rRNA biosynthesis > post-transcriptional rRNA modification > pseudouridylation > H/ACA small nucleolar ribonucleoprotein (snoRNP) rRNA pseudouridylation complex

Genes assigned to this bin (1):
- MCO03G241
